Protein modification > glycosylation > N-linked glycosylation > dolichol-phosphate-linked oligosaccharide precursor assembly > alpha-1,2 glucosyltransferase (ALG10)
Saccharum spontaneum, MapMan bin assignment (PLAZA 5.0)

Identifier: 18.1.1.4.11
Parent bin: Protein modification > glycosylation > N-linked glycosylation > dolichol-phosphate-linked oligosaccharide precursor assembly

Genes assigned to this bin (8):
- Sspon.07G0001890-3C
- Sspon.07G0001890-2B
- Sspon.05G0007580-1A
- Sspon.07G0001890-4D
- Sspon.05G0007580-2B
- Sspon.07G0001890-1P
- Sspon.07G0001890-1A
- Sspon.05G0007580-3D
